Organism: Fusarium globosum. Proteins placed by automatic annotation (unreviewed entries).

Sub-pathway: D-glyceraldehyde 3-phosphate and acetaldehyde from 2-deoxy-alpha-D-ribose 1-phosphate
Step 2 of 2: deoxyribose-phosphate aldolase (EC 4.1.2.4). Genes: FGLOB1_11165 (A0A8H5XTI9)
  2-deoxy-D-ribose 5-phosphate = D-glyceraldehyde 3-phosphate + acetaldehyde [RHEA:12821]

Pathway: 2-deoxy-D-ribose 1-phosphate degradation (carbohydrate degradation) in Fusarium globosum.
